# Homologous recombination - Rickettsia massiliae MTU5
KEGG pathway rms03440
Organism: Rickettsia massiliae MTU5 (Prokaryotes > Bacteria > Alphaproteobacteria > Rickettsia)
The steps and any description are KEGG's general ones. This genome's genes are matched to them by orthology.
Class: Genetic Information Processing > Replication and repair

Homologous recombination (HR) is essential for the accurate repair of DNA double-strand breaks (DSBs), potentially lethal lesions. HR takes place in the late S-G2 phase of the cell cycle and involves the generation of a single-stranded region of DNA, followed by strand invasion, formation of a Holliday junction, DNA synthesis using the intact strand as a template, branch migration and resolution. It is investigated that RecA/Rad51 family proteins play a central role. The breast cancer susceptibility protein Brca2 and the RecQ helicase BLM (Bloom syndrome mutated) are tumor suppressors that maintain genome integrity, at least in part, through HR.

Genes:
pnp (RMA_0669): Polyribonucleotide nucleotidyltransferase [K00962; EC 2.7.7.8]
ruvC (RMA_0166): Crossover junction endodeoxyribonuclease RuvC [K01159; EC 3.1.21.10]
dnaB (RMA_0840): Replicative DNA helicase [K02314; EC 5.6.2.3]
dnaG (RMA_1376): DNA primase [K02316; EC 2.7.7.101]
dnaE (RMA_1228): DNA polymerase III alpha chain [K02337; EC 2.7.7.7]
dnaN (RMA_0600): DNA polymerase III beta chain [K02338; EC 2.7.7.7]
holC (RMA_1359): DNA polymerase III chi subunit HolC [K02339; EC 2.7.7.7]
holA (RMA_0252): DNA polymerase III, delta subunit [K02340; EC 2.7.7.7]
holB (RMA_0222): DNA polymerase III delta subunit [K02341; EC 2.7.7.7]
dnaQ (RMA_1149): DNA polymerase III epsilon chain [K02342; EC 2.7.7.7]
dnaX (RMA_1370): DNA polymerase III gamma and tau chains [K02343; EC 2.7.7.7]
ssb (RMA_1320): single-strand DNA-binding protein [K03111]
ruvA (RMA_0549): holliday junction DNA helicase RuvA [K03550]
ruvB (RMA_0550): Holliday junction DNA helicase RuvB [K03551; EC 5.6.2.4]
recA (RMA_1203): recombination protein RecA [K03553]
recO (RMA_0850): DNA repair protein RecO (recombination protein O) [K03584]
recF (RMA_0033): DNA replication and repair protein RecF [K03629]
recN (RMA_0242): DNA repair protein RecN (Recombination protein N) [K03631]
recG (RMA_0934): ATP-dependent DNA helicase RecG [K03655; EC 5.6.2.4]
uvrD (RMA_0636): DNA helicase II [K03657; EC 5.6.2.4]
priA (RMA_0838): Primosomal protein N' [K04066; EC 5.6.2.4]
recR (RMA_0623): recombination protein RecR [K06187]
recJ (RMA_0704): single-stranded-DNA-specific exonuclease [K07462; EC 3.1.-.-]
RMA_1151: ATP-dependent helicase [K16898; EC 5.6.2.4, 3.1.-.-]
RMA_0567: RecB family exonuclease [K16899; EC 5.6.2.4, 3.1.-.-]
